Fructose and mannose metabolism in Bacillus alkalitelluris DSM 16976
Subsystem of EMBL GEMs Bacillus alkalitelluris DSM 16976, a genome-scale metabolic model of Bacillus alkalitelluris DSM 16976. It holds 4 reactions and 4 genes.
The model file names no subsystems; reactions are grouped by the subsystem or pathway that their identifiers have in BiGG, VMH, KEGG or MetaCyc, so a group may be only a fragment of its pathway.

reaction | equation | compartment | EC | gene rule | PMID
FBA2: D Fructose 1 phosphate D glyceraldehyde 3 phosphate lyase | D-Fructose 1-phosphate <=> Dihydroxyacetone phosphate + D-Glyceraldehyde | cytosol | 4.1.2.13 | WP_078543404.1 or WP_078549551.1 | -
MAN1PT: Mannose 1 phosphate guanylyltransferase | GTP + H+ + D-Mannose 1-phosphate => GDP-D-mannose + Diphosphate | cytosol | 2.7.7.13 | WP_078545656.1 | -
RMNt: L-rhamnose transport via proton symport | H+ [extracellular space] + L-Rhamnose [extracellular space] => H+ [cytosol] + L-Rhamnose [cytosol] | several | - | WP_078543314.1 | -
SBTD_D2: D sorbitol dehydrogenase  D fructose producing | NAD+ + D-Sorbitol => D-Fructose + H+ + NADH | cytosol | 1.1.1.15 | - | -